AGORA2 Clostridium aerotolerans DSM 5434: Thiamine metabolism
Organism: Clostridium aerotolerans DSM 5434
9 reactions and 9 genes.

reaction | equation | compartment | EC | gene rule | PMID
4-amino-5-hydroxymethyl-2-methylpyrimidine synthetase | 5-amino-1-(5-phospho-D-ribosyl)imidazole + Water => 4-Amino-5-hydroxymethyl-2-methylpyrimidine + glycolaldehyde + 0.5 O2 + hydrogenphosphate | cytosol | - | T546_RS0118240 | -
hydroxymethylpyrimidine kinase (ATP) | 4-Amino-5-hydroxymethyl-2-methylpyrimidine + ATP => 4-Amino-2-methyl-5-phosphomethylpyrimidine + ADP + proton | cytosol | 2.7.1.49 | T546_RS0118260 | -
phosphomethylpyrimidine kinase | 4-Amino-2-methyl-5-phosphomethylpyrimidine + ATP => 2-Methyl-4-amino-5-hydroxymethylpyrimidine diphosphate + ADP | cytosol | 2.7.4.7 | T546_RS0118260 | -
thiamine-phosphate diphosphorylase | 2-Methyl-4-amino-5-hydroxymethylpyrimidine diphosphate + 4-Methyl-5-(2-phosphoethyl)-thiazole + proton => Diphosphate + Thiamin monophosphate | cytosol | 2.5.1.3 | T546_RS0118255 | -
thiamine-phosphate kinase | ATP + Thiamin monophosphate => ADP + Thiamine diphosphate | cytosol | 2.7.4.16 | T546_RS0120325 | -
4-amino-2-methyl-5-phosphomethylpyrimidine synthetase | 5-amino-1-(5-phospho-D-ribosyl)imidazole + Water + Nicotinamide adenine dinucleotide => 4-Amino-2-methyl-5-phosphomethylpyrimidine + 2 Formate + 3 proton + Nicotinamide adenine dinucleotide - reduced | cytosol | - | - | -
hydroxyethylthiazole kinase | 4-Methyl-5-(2-hydroxyethyl)-thiazole + ATP => 4-Methyl-5-(2-phosphoethyl)-thiazole + ADP + proton | cytosol | 2.7.1.50 | T546_RS0118250 | -
thiazole phosphate synthesis | ATP + L-cysteine + 1-deoxy-D-xylulose 5-phosphate + L-tyrosine => 4-Hydroxy-benzyl alcohol + 4-Methyl-5-(2-phosphoethyl)-thiazole + L-alanine + AMP + Carbon dioxide + Water + proton + Diphosphate | cytosol | - | unknown genes and (T546_RS0101100 or T546_RS0104350 or T546_RS0115960) and unknown genes | -
Thiamin Pyrophosphokinase (Ec 2.7.6.2) | ATP + Thiamin => AMP + proton + Thiamine diphosphate | cytosol | 2.7.6.2 | T546_RS0108575 | -